Organism: Pontibacter qinzhouensis. Proteins placed by automatic annotation (unreviewed entries).

Member: 3-hydroxyacyl-CoA dehydrogenase (EC 1.1.1.35). Genes: FVR03_15710 (A0A5C8JKX9)
  a (3S)-3-hydroxyacyl-CoA + NAD(+) = a 3-oxoacyl-CoA + NADH + H(+) [RHEA:22432]

Pathway: fatty acid beta-oxidation (lipid metabolism) in Pontibacter qinzhouensis.
